Pyruvate fermentation to lactate in Lactobacillus hamsteri DSM 5661 = JCM 6256

Class: Fermentation. Proteins placed by automatic annotation (unreviewed entries).

Sub-pathway: (S)-lactate from pyruvate
Step 1 of 1: L-lactate dehydrogenase (EC 1.1.1.27). Genes: ldh (FC39_GL000976, A0A0R1YBX3), ldh (FC39_GL001218, A0A0R1YFL0), ldh (FC39_GL001663, A0A0R1YM30)
  (S)-lactate + NAD(+) = pyruvate + NADH + H(+) [RHEA:23444]
